Pathway: Terpenoid backbone biosynthesis - Cyanobacterium aponinum
KEGG pathway can00900
Organism: Cyanobacterium aponinum (Prokaryotes > Bacteria > Cyanobacteriota > Cyanobacterium)
Derived from the reference map by orthology, which does not show that the pathway is active here.
Class: Metabolism > Metabolism of terpenoids and polyketides

C5 isoprenoid biosynthesis, non-mevalonate pathway (module M00096, complete in this genome)
1) D-Glyceraldehyde 3-phosphate + Pyruvate <=> 1-Deoxy-D-xylulose 5-phosphate. Pyruvate + D-Glyceraldehyde 3-phosphate <=> 1-Deoxy-D-xylulose 5-phosphate + CO2 (R05636, EC 2.2.1.7). Catalysed by 1-deoxy-D-xylulose-5-phosphate synthase: Cyan10605_0071.
2) 1-Deoxy-D-xylulose 5-phosphate => 2-C-Methyl-D-erythritol 4-phosphate. 2-C-Methyl-D-erythritol 4-phosphate + NADP+ <=> 1-Deoxy-D-xylulose 5-phosphate + NADPH + H+ (R05688, EC 1.1.1.267). Catalysed by 1-deoxy-D-xylulose-5-phosphate reductoisomerase: Cyan10605_0750.
3) 2-C-Methyl-D-erythritol 4-phosphate => 4-(Cytidine 5'-diphospho)-2-C-methyl-D-erythritol. 2-C-Methyl-D-erythritol 4-phosphate + CTP <=> 4-(Cytidine 5'-diphospho)-2-C-methyl-D-erythritol + Diphosphate (R05633, EC 2.7.7.60). Catalysed by 2-C-methyl-D-erythritol 4-phosphate cytidylyltransferase: Cyan10605_1462.
4) 4-(Cytidine 5'-diphospho)-2-C-methyl-D-erythritol => 2-Phospho-4-(cytidine 5'-diphospho)-2-C-methyl-D-erythritol. 4-(Cytidine 5'-diphospho)-2-C-methyl-D-erythritol + ATP <=> 2-Phospho-4-(cytidine 5'-diphospho)-2-C-methyl-D-erythritol + ADP (R05634, EC 2.7.1.148). Catalysed by 4-diphosphocytidyl-2-C-methyl-D-erythritol kinase: Cyan10605_0847.
5) 2-Phospho-4-(cytidine 5'-diphospho)-2-C-methyl-D-erythritol => 2-C-Methyl-D-erythritol 2,4-cyclodiphosphate. 2-Phospho-4-(cytidine 5'-diphospho)-2-C-methyl-D-erythritol <=> 2-C-Methyl-D-erythritol 2,4-cyclodiphosphate + CMP (R05637, EC 4.6.1.12). Catalysed by 2-C-methyl-D-erythritol 2,4-cyclodiphosphate synthase: Cyan10605_0087.
6) 2-C-Methyl-D-erythritol 2,4-cyclodiphosphate => 1-Hydroxy-2-methyl-2-butenyl 4-diphosphate. 2-C-Methyl-D-erythritol 2,4-cyclodiphosphate + 2 Reduced ferredoxin <=> 1-Hydroxy-2-methyl-2-butenyl 4-diphosphate + H2O + 2 Oxidized ferredoxin (R08689, EC 1.17.7.1). Catalysed by (E)-4-hydroxy-3-methylbut-2-enyl-diphosphate synthase: Cyan10605_1795. Alternatively: 1-Hydroxy-2-methyl-2-butenyl 4-diphosphate + H2O + Oxidized flavodoxin <=> 2-C-Methyl-D-erythritol 2,4-cyclodiphosphate + Reduced flavodoxin (R10859, EC 1.17.7.3). Catalysed by (E)-4-hydroxy-3-methylbut-2-enyl-diphosphate synthase: Cyan10605_1795.
7) 1-Hydroxy-2-methyl-2-butenyl 4-diphosphate => Isopentenyl diphosphate. 1-Hydroxy-2-methyl-2-butenyl 4-diphosphate + 2 Reduced ferredoxin + 2 H+ <=> Isopentenyl diphosphate + 2 Oxidized ferredoxin + H2O (R05884, EC 1.17.7.4). Catalysed by 4-hydroxy-3-methylbut-2-en-1-yl diphosphate reductase: Cyan10605_2632.
8) Isopentenyl diphosphate <=> Dimethylallyl diphosphate (R01123, EC 5.3.3.2). Catalysed by isopentenyl-diphosphate Delta-isomerase: Cyan10605_0332.

C10-C20 isoprenoid biosynthesis, bacteria (module M00364, complete in this genome)
1) Dimethylallyl diphosphate + Isopentenyl diphosphate => Geranyl diphosphate. Dimethylallyl diphosphate + Isopentenyl diphosphate <=> Diphosphate + Geranyl diphosphate (R01658, EC 2.5.1.1). Catalysed by geranylgeranyl diphosphate synthase, type II: Cyan10605_1312.
2) Geranyl diphosphate + Isopentenyl diphosphate => trans,trans-Farnesyl diphosphate. Geranyl diphosphate + Isopentenyl diphosphate <=> Diphosphate + trans,trans-Farnesyl diphosphate (R02003, EC 2.5.1.10). Catalysed by geranylgeranyl diphosphate synthase, type II: Cyan10605_1312.
3) trans,trans-Farnesyl diphosphate + Isopentenyl diphosphate => Geranylgeranyl diphosphate. trans,trans-Farnesyl diphosphate + Isopentenyl diphosphate <=> Diphosphate + Geranylgeranyl diphosphate (R02061, EC 2.5.1.29). Catalysed by geranylgeranyl diphosphate synthase, type II: Cyan10605_1312.

Further reactions
* 1-Hydroxy-2-methyl-2-butenyl 4-diphosphate => Dimethylallyl diphosphate. Dimethylallyl diphosphate + 2 Oxidized ferredoxin + H2O <=> 1-Hydroxy-2-methyl-2-butenyl 4-diphosphate + 2 Reduced ferredoxin + 2 H+ (R08210, EC 1.17.7.4). Catalysed by 4-hydroxy-3-methylbut-2-en-1-yl diphosphate reductase: Cyan10605_2632.
* Geranyl diphosphate => all-trans-Nonaprenyl diphosphate. Geranyl diphosphate + 7 Isopentenyl diphosphate <=> all-trans-Nonaprenyl diphosphate + 7 Diphosphate (R09250, EC 2.5.1.84). Catalysed by all-trans-nonaprenyl-diphosphate synthase: Cyan10605_2007.
* trans,trans-Farnesyl diphosphate => di-trans,poly-cis-Undecaprenyl diphosphate. trans,trans-Farnesyl diphosphate + 8 Isopentenyl diphosphate <=> di-trans,poly-cis-Undecaprenyl diphosphate + 8 Diphosphate (R06447, EC 2.5.1.31). Catalysed by undecaprenyl diphosphate synthase: Cyan10605_0270.
* Geranylgeranyl diphosphate => Phytyl diphosphate. Geranylgeranyl diphosphate + 3 H+ + 3 NADPH <=> Phytyl diphosphate + 3 NADP+ (R02063, EC 1.3.1.83). Catalysed by geranylgeranyl diphosphate/geranylgeranyl-bacteriochlorophyllide a reductase: Cyan10605_1785.
* Geranylgeranyl diphosphate => all-trans-Nonaprenyl diphosphate. Geranylgeranyl diphosphate + 5 Isopentenyl diphosphate <=> all-trans-Nonaprenyl diphosphate + 5 Diphosphate (R09251, EC 2.5.1.85). Catalysed by all-trans-nonaprenyl-diphosphate synthase: Cyan10605_2007.

Modules complete in this genome
* C10-C20 isoprenoid biosynthesis, bacteria (M00364)
* C5 isoprenoid biosynthesis, non-mevalonate pathway (M00096)
